(S)-allantoin degradation in Pyrrhoderma noxium

Class: Nitrogen metabolism. Proteins placed by automatic annotation (unreviewed entries).

Other members. Genes: PNOK_0322500 (A0A286ULZ1)
